One carbon pool by folate - Cebus imitator (Panamanian white-faced capuchin)
KEGG pathway cimi00670
Organism: Cebus imitator (Panamanian white-faced capuchin) (Eukaryotes > Animals > Mammals > Primates)
Genes are placed on KEGG's reference pathway by orthology. The organism may not use every step.
Class: Metabolism > Metabolism of cofactors and vitamins

C1-unit interconversion, eukaryotes (module M00141, complete in this genome):
Step 1: Tetrahydrofolate <=> 5,10-Methylenetetrahydrofolate. 5,10-Methylenetetrahydrofolate + Glycine + H2O <=> Tetrahydrofolate + L-Serine (R00945, EC 2.1.2.1). Catalysed by glycine hydroxymethyltransferase: SHMT1 (108293473), SHMT2 (108309717).
Step 2: 5,10-Methylenetetrahydrofolate <=> 5,10-Methenyltetrahydrofolate. 5,10-Methylenetetrahydrofolate + NADP+ <=> 5,10-Methenyltetrahydrofolate + NADPH (R01220, EC 1.5.1.5). Catalysed by methylenetetrahydrofolate dehydrogenase (NADP+) / methenyltetrahydrofolate cyclohydrolase / formyltetrahydrofolate synthetase: MTHFD1 (108308242). Alternatively: 5,10-Methylenetetrahydrofolate + NAD+ <=> 5,10-Methenyltetrahydrofolate + NADH (R01218, EC 1.5.1.15). Catalysed by methylenetetrahydrofolate dehydrogenase(NAD+) / 5,10-methenyltetrahydrofolate cyclohydrolase: MTHFD2 (108289300), MTHFD2L (108292192).
Step 3: 5,10-Methenyltetrahydrofolate <=> 10-Formyltetrahydrofolate. 5,10-Methenyltetrahydrofolate + H2O <=> 10-Formyltetrahydrofolate + H+ (R01655, EC 3.5.4.9). Catalysed by methylenetetrahydrofolate dehydrogenase (NADP+) / methenyltetrahydrofolate cyclohydrolase / formyltetrahydrofolate synthetase: MTHFD1; methylenetetrahydrofolate dehydrogenase(NAD+) / 5,10-methenyltetrahydrofolate cyclohydrolase: MTHFD2, MTHFD2L.
Step 4: 10-Formyltetrahydrofolate <=> Tetrahydrofolate. Tetrahydrofolate + Formate + ATP <=> ADP + Orthophosphate + 10-Formyltetrahydrofolate (R00943, EC 6.3.4.3). Catalysed by methylenetetrahydrofolate dehydrogenase (NADP+) / methenyltetrahydrofolate cyclohydrolase / formyltetrahydrofolate synthetase: MTHFD1; monofunctional C1-tetrahydrofolate synthase, mitochondrial: MTHFD1L (108311655).

Methionine degradation (module M00035, complete in this genome):
Step 1: L-Methionine => S-Adenosyl-L-methionine. Orthophosphate + Diphosphate + S-Adenosyl-L-methionine <=> ATP + L-Methionine + H2O (R00177, EC 2.5.1.6). Catalysed by S-adenosylmethionine synthetase: MAT1A (108281519), MAT2A (108295704), MAT2B (108308572).
Step 2: S-Adenosyl-L-methionine => S-Adenosyl-L-homocysteine. S-Adenosyl-L-methionine + DNA cytosine <=> S-Adenosyl-L-homocysteine + 5-Methylcytosine in DNA (R04858, EC 2.1.1.37). Catalysed by DNA (cytosine-5)-methyltransferase 1: DNMT1 (108283593); DNA (cytosine-5)-methyltransferase 3: DNMT3A (108303286).
Step 3: S-Adenosyl-L-homocysteine => L-Homocysteine. S-Adenosyl-L-homocysteine + H2O <=> Adenosine + L-Homocysteine (R00192, EC 3.13.2.1). Catalysed by adenosylhomocysteinase: AHCYL1 (108283130), AHCY (108292846), 108293296, AHCYL2 (108318485).
Step 4: L-Serine + L-Homocysteine => L-Cystathionine. L-Serine + L-Homocysteine <=> L-Cystathionine + H2O (R01290, EC 4.2.1.22). Catalysed by cystathionine beta-synthase: CBS (108311214).

Betaine biosynthesis, choline => betaine (module M00555, complete in this genome):
Step 1: Choline => Betaine aldehyde. Choline + Acceptor <=> Betaine aldehyde + Reduced acceptor (R01025, EC 1.1.99.1). Catalysed by choline dehydrogenase: CHDH (108299483).
Step 2: Betaine aldehyde => Betaine. Betaine aldehyde + NAD+ + H2O <=> Betaine + NADH + 2 H+ (R02565, EC 1.2.1.8). Catalysed by aldehyde dehydrogenase family 7 member A1: ALDH7A1 (108284323), 108301874. Alternatively: Betaine aldehyde + NADP+ + H2O <=> Betaine + NADPH + 2 H+ (R02566, EC 1.2.1.8). Catalysed by aldehyde dehydrogenase family 7 member A1: ALDH7A1, 108301874.

Betaine metabolism, animals, betaine => glycine (module M00974, complete in this genome):
Step 1: Betaine => N,N-Dimethylglycine. Betaine + L-Homocysteine <=> N,N-Dimethylglycine + L-Methionine (R02821, EC 2.1.1.5). Catalysed by betaine-homocysteine S-methyltransferase: BHMT (108303778).
Step 2: N,N-Dimethylglycine => Sarcosine. N,N-Dimethylglycine + Tetrahydrofolate + Electron-transferring flavoprotein <=> Sarcosine + 5,10-Methylenetetrahydrofolate + Reduced electron-transferring flavoprotein (R01565, EC 1.5.8.4). Catalysed by dimethylglycine dehydrogenase: DMGDH (108303776).
Step 3: Sarcosine => Glycine. Sarcosine + Tetrahydrofolate + Electron-transferring flavoprotein <=> Glycine + 5,10-Methylenetetrahydrofolate + Reduced electron-transferring flavoprotein (R00611, EC 1.5.8.3). Catalysed by sarcosine dehydrogenase: SARDH (108292304).

Further reactions:
- L-Cystathionine => L-Cysteine. L-Cystathionine + H2O <=> L-Cysteine + Ammonia + 2-Oxobutanoate (R01001, EC 4.4.1.1). Catalysed by cystathionine gamma-lyase: CTH (108306826).
- 5-Methyltetrahydrofolate <=> Tetrahydrofolate. 5-Methyltetrahydrofolate + L-Homocysteine <=> Tetrahydrofolate + L-Methionine (R00946, EC 2.1.1.13). Catalysed by 5-methyltetrahydrofolate--homocysteine methyltransferase: MTR (108302863).
- Tetrahydrofolate <=> 5,10-Methylenetetrahydrofolate. [Protein]-S8-aminomethyldihydrolipoyllysine + Tetrahydrofolate <=> Dihydrolipoylprotein + 5,10-Methylenetetrahydrofolate + Ammonia (R04125, EC 2.1.2.10). Catalysed by glycine cleavage system T protein (aminomethyltransferase): AMT (108286940).
- 5,10-Methylenetetrahydrofolate => 5-Methyltetrahydrofolate. 5-Methyltetrahydrofolate + NADP+ <=> 5,10-Methylenetetrahydrofolate + NADPH + H+ (R01224, EC 1.5.1.53). Catalysed by methylenetetrahydrofolate reductase (NADPH): MTHFR (108286453).
- 5,10-Methylenetetrahydrofolate <=> Dihydrofolate. dUMP + 5,10-Methylenetetrahydrofolate <=> Dihydrofolate + dTMP (R02101, EC 2.1.1.45). Catalysed by thymidylate synthase: TYMS (108283023).
- Dihydrofolate <=> Tetrahydrofolate. Tetrahydrofolate + NAD+ <=> Dihydrofolate + NADH + H+ (R00936, EC 1.5.1.3). Catalysed by dihydrofolate reductase: DHFR (108288572), DHFR2 (108297092), 108314003.
- Dihydrofolate <=> Tetrahydrofolate. Tetrahydrofolate + NADP+ <=> Dihydrofolate + NADPH + H+ (R00939, EC 1.5.1.3). Catalysed by dihydrofolate reductase: DHFR, DHFR2, 108314003.
- 5,10-Methenyltetrahydrofolate => Folinic acid. Folinic acid <=> 5,10-Methenyltetrahydrofolate + H2O (R02300, EC 2.1.2.10). Catalysed by glycine cleavage system T protein (aminomethyltransferase): AMT.
- Folinic acid => 5,10-Methenyltetrahydrofolate. ATP + Folinic acid + H+ <=> ADP + Orthophosphate + 5,10-Methenyltetrahydrofolate (R02301, EC 6.3.3.2). Catalysed by 5-formyltetrahydrofolate cyclo-ligase: MTHFS (108289679).
- 5,10-Methenyltetrahydrofolate <=> 5-Formiminotetrahydrofolate. 5-Formiminotetrahydrofolate + H+ <=> 5,10-Methenyltetrahydrofolate + Ammonia (R02302, EC 4.3.1.4). Catalysed by glutamate formiminotransferase / formiminotetrahydrofolate cyclodeaminase: FTCD (108311183).
- 5-Formiminotetrahydrofolate <=> Tetrahydrofolate. 5-Formiminotetrahydrofolate + L-Glutamate <=> Tetrahydrofolate + N-Formimino-L-glutamate (R02287, EC 2.1.2.5). Catalysed by glutamate formiminotransferase / formiminotetrahydrofolate cyclodeaminase: FTCD.
- Folinic acid => Tetrahydrofolate. Folinic acid + L-Glutamate <=> Tetrahydrofolate + N-Formyl-L-glutamate (R03189, EC 2.1.2.5). Catalysed by glutamate formiminotransferase / formiminotetrahydrofolate cyclodeaminase: FTCD.
- 10-Formyltetrahydrofolate => Tetrahydrofolate. 10-Formyltetrahydrofolate + NADP+ + H2O <=> Tetrahydrofolate + CO2 + NADPH + H+ (R00941, EC 1.5.1.6). Catalysed by formyltetrahydrofolate dehydrogenase: ALDH1L1 (108294203), ALDH1L2 (108312602).
- 10-Formyltetrahydrofolate <=> Tetrahydrofolate. 10-Formyltetrahydrofolate + 1-(5'-Phosphoribosyl)-5-amino-4-imidazolecarboxamide <=> Tetrahydrofolate + 1-(5'-Phosphoribosyl)-5-formamido-4-imidazolecarboxamide (R04560, EC 2.1.2.3). Catalysed by phosphoribosylaminoimidazolecarboxamide formyltransferase / IMP cyclohydrolase: 108306195, ATIC (108308884).
- Glycine + S-Adenosyl-L-methionine => Sarcosine + S-Adenosyl-L-homocysteine. S-Adenosyl-L-methionine + Glycine <=> S-Adenosyl-L-homocysteine + Sarcosine (R00367, EC 2.1.1.20). Catalysed by glycine N-methyltransferase: GNMT (108317109).
- L-Homocysteine => L-Methionine. S-Methyl-L-methionine + L-Homocysteine <=> 2 L-Methionine (R11063, EC 2.1.1.10). Catalysed by homocysteine S-methyltransferase: BHMT2 (108303779).
- Folate => Tetrahydrofolate. Tetrahydrofolate + 2 NAD+ <=> Folate + 2 NADH + 2 H+ (R00937, EC 1.5.1.3). Catalysed by dihydrofolate reductase: DHFR, DHFR2, 108314003.
- Folate => Tetrahydrofolate. Tetrahydrofolate + 2 NADP+ <=> Folate + 2 NADPH + 2 H+ (R00940, EC 1.5.1.3). Catalysed by dihydrofolate reductase: DHFR, DHFR2, 108314003.
- Folate <=> Dihydrofolate. Dihydrofolate + NAD+ <=> Folate + NADH + H+ (R02235, EC 1.5.1.3). Catalysed by dihydrofolate reductase: DHFR, DHFR2, 108314003.
- Folate <=> Dihydrofolate. Dihydrofolate + NADP+ <=> Folate + NADPH + H+ (R02236, EC 1.5.1.3). Catalysed by dihydrofolate reductase: DHFR, DHFR2, 108314003.

Other genes on the map:
- GLDC (108288091): glycine dehydrogenase (decarboxylating), mitochondrial [K00281; EC 1.4.4.2]
- DLD (108316759): dihydrolipoyl dehydrogenase, mitochondrial [K00382; EC 1.8.1.4]
- 108307656: glycine cleavage system H protein [K02437]
- GCSH (108313450): glycine cleavage system H protein [K02437]

Modules complete in this genome:
- Methionine degradation (M00035)
- C1-unit interconversion, eukaryotes (M00141)
- Cysteine biosynthesis, homocysteine + serine => cysteine (M00338)
- Betaine biosynthesis, choline => betaine (M00555)
- Glycine cleavage system (M00621)
- Betaine metabolism, animals, betaine => glycine (M00974)
